Organism: Sinomonas atrocyanea. Proteins placed by automatic annotation (unreviewed entries).

Sub-pathway: dimethylallyl diphosphate from (2E)-4-hydroxy-3-methylbutenyl diphosphate
Step 1 of 1: 4-hydroxy-3-methylbut-2-enyl diphosphate reductase (EC 1.17.7.4). Genes: ispH (SA2016_2758, A0A127A289)
  isopentenyl diphosphate + 2 oxidized [2Fe-2S]-[ferredoxin] + H2O = (2E)-4-hydroxy-3-methylbut-2-enyl diphosphate + 2 reduced [2Fe-2S]-[ferredoxin] + 2 H(+) [RHEA:24488]
  dimethylallyl diphosphate + 2 oxidized [2Fe-2S]-[ferredoxin] + H2O = (2E)-4-hydroxy-3-methylbut-2-enyl diphosphate + 2 reduced [2Fe-2S]-[ferredoxin] + 2 H(+) [RHEA:24825]

Sub-pathway: dimethylallyl diphosphate from isopentenyl diphosphate
Step 1 of 1: isopentenyl-diphosphate Delta-isomerase (EC 5.3.3.2). Genes: idi (SA2016_0248, A0A126ZUW7)
  isopentenyl diphosphate = dimethylallyl diphosphate [RHEA:23284]

Pathway: dimethylallyl diphosphate biosynthesis (isoprenoid biosynthesis) in Sinomonas atrocyanea.
